Phosphatidylethanolamine biosynthesis in Cystobacter fuscus DSM 2262

Class: Phospholipid metabolism. Proteins placed by automatic annotation (unreviewed entries).

Sub-pathway: phosphatidylethanolamine from CDP-diacylglycerol
Step 2 of 2: phosphatidylserine decarboxylase (EC 4.1.1.65). Genes: psd (D187_008012, S9NWV6)
  a 1,2-diacyl-sn-glycero-3-phospho-L-serine + H(+) = a 1,2-diacyl-sn-glycero-3-phosphoethanolamine + CO2 [RHEA:20828]
